# Dehalococcoides mccartyi CG4

Carbohydrate-active enzymes of this genome, by CAZy family (locus or protein name [GenBank protein]).
Taxonomy ID: 1432060
Lineage: cellular organisms; Bacteria; Bacillati; Chloroflexota; Dehalococcoidia; Dehalococcoidales; Dehalococcoidaceae; Dehalococcoides; Dehalococcoides mccartyi
GlycosylTransferases (GT) in 10 proteins; Carbohydrate Esterases (CE) in 1 proteins

GT2 (4): X793_00965 [AII58959.1]; X793_00940 [AII58954.1]; X793_00975 (probable fragment) [AII58961.1]; X793_00935 [AII58953.1]
GT2+CE4 (1): X793_05150 [AII59703.1]
GT4 (4): X793_00980 [AII58962.1]; X793_04740 [AII59638.1]; X793_04620 [AII59617.1]; X793_00930 [AII58952.1]
GT55 (1): X793_06240 [AII59907.1]